Pathway: Pentose phosphate pathway - Nostocoides sp. HKS02
KEGG pathway teh00030
Organism: Nostocoides sp. HKS02 (Prokaryotes > Bacteria > Actinomycetota > Nostocoides)
Derived from the reference map by orthology, which does not show that the pathway is active here.
Class: Metabolism > Carbohydrate metabolism

## Pentose phosphate pathway, non-oxidative phase, fructose-6P => ribose-5P (module M00007, complete in this genome)
1. D-Fructose 6-phosphate + D-Glyceraldehyde 3-phosphate <=> D-Erythrose 4-phosphate + D-Xylulose 5-phosphate (R01067, EC 2.2.1.1). Catalysed by transketolase: GKE56_04085.
2. D-Erythrose 4-phosphate + D-Fructose 6-phosphate <=> Sedoheptulose 7-phosphate + D-Glyceraldehyde 3-phosphate. Sedoheptulose 7-phosphate + D-Glyceraldehyde 3-phosphate <=> D-Erythrose 4-phosphate + D-Fructose 6-phosphate (R08575, EC 2.2.1.2). Catalysed by transaldolase: tal (GKE56_04080).
3. Sedoheptulose 7-phosphate + D-Glyceraldehyde 3-phosphate <=> D-Ribose 5-phosphate + D-Xylulose 5-phosphate (R01641, EC 2.2.1.1). Catalysed by transketolase: GKE56_04085.
4. D-Xylulose 5-phosphate <=> D-Ribulose 5-phosphate. D-Ribulose 5-phosphate <=> D-Xylulose 5-phosphate (R01529, EC 5.1.3.1). Catalysed by ribulose-phosphate 3-epimerase: rpe (GKE56_03540).
5. D-Ribulose 5-phosphate <=> D-Ribose 5-phosphate. D-Ribose 5-phosphate <=> D-Ribulose 5-phosphate (R01056, EC 5.3.1.6). Catalysed by ribose 5-phosphate isomerase B: GKE56_02110.

## Entner-Doudoroff pathway, glucose-6P => glyceraldehyde-3P + pyruvate (module M00008, complete in this genome)
1. beta-D-Glucose 6-phosphate => D-Glucono-1,5-lactone 6-phosphate. beta-D-Glucose 6-phosphate + NADP+ <=> D-Glucono-1,5-lactone 6-phosphate + NADPH + H+ (R02736, EC 1.1.1.363, 1.1.1.49). Catalysed by glucose-6-phosphate 1-dehydrogenase: GKE56_00490, zwf (GKE56_12660), GKE56_04070.
2. D-Glucono-1,5-lactone 6-phosphate => 6-Phospho-D-gluconate. D-Glucono-1,5-lactone 6-phosphate + H2O <=> 6-Phospho-D-gluconate (R02035, EC 3.1.1.31). Catalysed by 6-phosphogluconolactonase: pgl (GKE56_04060).
3. 6-Phospho-D-gluconate => 2-Dehydro-3-deoxy-6-phospho-D-gluconate. 6-Phospho-D-gluconate <=> 2-Dehydro-3-deoxy-6-phospho-D-gluconate + H2O (R02036, EC 4.2.1.12). Catalysed by phosphogluconate dehydratase: GKE56_15285.
4. 2-Dehydro-3-deoxy-6-phospho-D-gluconate <=> D-Glyceraldehyde 3-phosphate + Pyruvate (R05605, EC 4.1.2.14). Catalysed by 2-dehydro-3-deoxyphosphogluconate aldolase / (4S)-4-hydroxy-2-oxoglutarate aldolase: GKE56_15715, eda (GKE56_15290).

## Pentose phosphate pathway (Pentose phosphate cycle) (module M00004, partly present)
1. beta-D-Glucose 6-phosphate => D-Glucono-1,5-lactone 6-phosphate. Reaction R02736 (GKE56_00490, zwf, GKE56_04070), as in step 1 of module M00008. Alternatively: beta-D-Glucose 6-phosphate + NAD+ <=> D-Glucono-1,5-lactone 6-phosphate + NADH + H+ (R10907, EC 1.1.1.363). Catalysed by glucose-6-phosphate 1-dehydrogenase: GKE56_00490, zwf, GKE56_04070.
2. D-Glucono-1,5-lactone 6-phosphate => 6-Phospho-D-gluconate. Reaction R02035 (pgl), as in step 2 of module M00008.
3. 6-Phospho-D-gluconate => D-Ribulose 5-phosphate. Reaction R01528 or R10221. No gene is listed for this step.
4. D-Ribulose 5-phosphate <=> D-Xylulose 5-phosphate. Reaction R01529 (rpe), as in step 4 of module M00007.
5. From the product of step 3: D-Ribulose 5-phosphate <=> D-Ribose 5-phosphate. Reaction R01056 (GKE56_02110), as in step 5 of module M00007.
6. D-Ribose 5-phosphate + D-Xylulose 5-phosphate <=> Sedoheptulose 7-phosphate + D-Glyceraldehyde 3-phosphate. Reaction R01641 (GKE56_04085), as in step 3 of module M00007.
7. Sedoheptulose 7-phosphate + D-Glyceraldehyde 3-phosphate <=> D-Erythrose 4-phosphate + D-Fructose 6-phosphate. Reaction R08575 (tal), as in step 2 of module M00007.
8. D-Erythrose 4-phosphate + D-Xylulose 5-phosphate <=> D-Fructose 6-phosphate + D-Glyceraldehyde 3-phosphate. Reaction R01067 (GKE56_04085), as in step 1 of module M00007.
9. D-Fructose 6-phosphate <=> alpha-D-Glucose 6-phosphate. alpha-D-Glucose 6-phosphate <=> D-Fructose 6-phosphate (R13199, EC 5.3.1.9). Catalysed by glucose-6-phosphate isomerase: GKE56_04075.
10. alpha-D-Glucose 6-phosphate <=> beta-D-Glucose 6-phosphate (R02739, EC 5.3.1.9). Catalysed by glucose-6-phosphate isomerase: GKE56_04075.

## Further reactions
D-Fructose 1,6-bisphosphate <=> D-Glyceraldehyde 3-phosphate. D-Fructose 1,6-bisphosphate <=> Glycerone phosphate + D-Glyceraldehyde 3-phosphate (R01068, EC 4.1.2.13). Catalysed by fructose-bisphosphate aldolase, class II: fbaA (GKE56_13695).
D-Ribose 5-phosphate <=> 5-Phospho-alpha-D-ribose 1-diphosphate. ATP + D-Ribose 5-phosphate <=> AMP + 5-Phospho-alpha-D-ribose 1-diphosphate (R01049, EC 2.7.6.1). Catalysed by ribose-phosphate pyrophosphokinase: prs (GKE56_04640), GKE56_15930.
2-Dehydro-3-deoxy-D-gluconate => 2-Dehydro-3-deoxy-6-phospho-D-gluconate. ATP + 2-Dehydro-3-deoxy-D-gluconate <=> ADP + 2-Dehydro-3-deoxy-6-phospho-D-gluconate (R01541, EC 2.7.1.45). Catalysed by 2-dehydro-3-deoxygluconokinase: GKE56_15710.
D-Fructose 6-phosphate <=> D-Fructose 1,6-bisphosphate. Diphosphate + D-Fructose 6-phosphate <=> Orthophosphate + D-Fructose 1,6-bisphosphate (R00764, EC 2.7.1.90). Catalysed by diphosphate-dependent phosphofructokinase: GKE56_11835.
D-Fructose 1,6-bisphosphate => D-Fructose 6-phosphate. D-Fructose 1,6-bisphosphate + H2O <=> D-Fructose 6-phosphate + Orthophosphate (R00762, EC 3.1.3.11). Catalysed by fructose-1,6-bisphosphatase II: glpX (GKE56_10160).
alpha-D-Glucose 6-phosphate <=> beta-D-Fructose 6-phosphate (R02740, EC 5.3.1.9). Catalysed by glucose-6-phosphate isomerase: GKE56_04075.
D-Gluconic acid => 6-Phospho-D-gluconate. ATP + D-Gluconic acid <=> ADP + 6-Phospho-D-gluconate (R01737, EC 2.7.1.12). Catalysed by gluconokinase: GKE56_01505.
D-Ribose <=> D-Ribose 5-phosphate. ATP + D-Ribose <=> ADP + D-Ribose 5-phosphate (R01051, EC 2.7.1.15). Catalysed by ribokinase: GKE56_16335.
alpha-D-Ribose 1-phosphate <=> D-Ribose 5-phosphate (R01057, EC 5.4.2.2). Catalysed by phosphoglucomutase: GKE56_01395.
2-Deoxy-D-ribose 5-phosphate <=> D-Glyceraldehyde 3-phosphate. 2-Deoxy-D-ribose 5-phosphate <=> D-Glyceraldehyde 3-phosphate + Acetaldehyde (R01066, EC 4.1.2.4). Catalysed by deoxyribose-phosphate aldolase: deoC (GKE56_00435), GKE56_16505.
Deoxyribose <=> 2-Deoxy-D-ribose 5-phosphate. 2-Deoxy-D-ribose 5-phosphate + ADP <=> Deoxyribose + ATP (R02750, EC 2.7.1.15). Catalysed by ribokinase: GKE56_16335.

## Modules complete in this genome
PRPP biosynthesis, ribose-5P => PRPP (M00005)
Pentose phosphate pathway, non-oxidative phase, fructose-6P => ribose-5P (M00007)
Entner-Doudoroff pathway, glucose-6P => glyceraldehyde-3P + pyruvate (M00008)
